Citric acid cycle in Cellulosilyticum lentocellum DSM 5427
Subsystem of AGORA2 Cellulosilyticum lentocellum DSM 5427, a genome-scale metabolic model of Cellulosilyticum lentocellum DSM 5427, version 2.01. It holds 4 reactions and 8 genes.

- Fumarate + H2O ⇌ L-malate in the cytosol. Fumarase (EC 4.2.1.2), encoded by g.2732.peg.2804 or g.2732.peg.2941.
- Citrate + CoA + H+ ⇌ Acetyl-CoA + H2O + Oxaloacetate in the cytosol. Oxaloacetate synthase, reversible (EC 2.3.3.1, 2.3.3.3, 4.1.3.7), encoded by g.2732.peg.3225 or (g.2732.peg.1729 or g.2732.peg.1294 or g.2732.peg.2919).
- ITP(3-) + Oxaloacetate → CO2 + IDP(3-) + Phosphoenolpyruvate in the cytosol. ITP oxaloacetate carboxy lyase adding ITP phosphoenolpyruvate forming, irreversible, encoded by g.2732.peg.1057.
- ATP + Oxaloacetate ⇌ ADP + CO2 + Phosphoenolpyruvate in the cytosol. phosphoenolpyruvate carboxykinase (EC 4.1.1.49), encoded by g.2732.peg.2951.

Genes: g.2732.peg.2804, g.2732.peg.2941, g.2732.peg.1057, g.2732.peg.3225, g.2732.peg.1729, g.2732.peg.1294, g.2732.peg.2919, g.2732.peg.2951